L-threonine biosynthesis in Streptomyces lydicus

Class: Amino-acid biosynthesis. Proteins placed by automatic annotation (unreviewed entries).

Sub-pathway: L-threonine from L-aspartate
Step 1 of 5: aspartate kinase (EC 2.7.2.4). Genes: SL103_34055 (A0A1D7VV31)
  L-aspartate + ATP = 4-phospho-L-aspartate + ADP [RHEA:23776]
Step 2 of 5: aspartate-semialdehyde dehydrogenase (EC 1.2.1.11). Genes: asd (SL103_05895, A0A1D7VGE6)
  L-aspartate 4-semialdehyde + phosphate + NADP(+) = 4-phospho-L-aspartate + NADPH + H(+) [RHEA:24284]
Step 3 of 5: homoserine dehydrogenase (EC 1.1.1.3). Genes: SL103_29160 (A0A1D7VSN9)
  L-homoserine + NAD(+) = L-aspartate 4-semialdehyde + NADH + H(+) [RHEA:15757]
  L-homoserine + NADP(+) = L-aspartate 4-semialdehyde + NADPH + H(+) [RHEA:15761]
Step 4 of 5: homoserine kinase (EC 2.7.1.39). Genes: thrB (SL103_29150, A0A1D7VSR2)
  L-homoserine + ATP = O-phospho-L-homoserine + ADP + H(+) [RHEA:13985]
Step 5 of 5: threonine synthase (EC 4.2.3.1). Genes: SL103_29155 (A0A1D7VSL8)
  O-phospho-L-homoserine + H2O = L-threonine + phosphate [RHEA:10840]
